Organism: Hansschlegelia beijingensis. Proteins placed by automatic annotation (unreviewed entries).

Sub-pathway: CDP-diacylglycerol from sn-glycerol 3-phosphate
Step 3 of 3: phosphatidate cytidylyltransferase (EC 2.7.7.41). Genes: GGR24_003034 (A0A7W6D720)
  a 1,2-diacyl-sn-glycero-3-phosphate + CTP + H(+) = a CDP-1,2-diacyl-sn-glycerol + diphosphate [RHEA:16229]

Pathway: CDP-diacylglycerol biosynthesis (phospholipid metabolism) in Hansschlegelia beijingensis.
